Phosphatidylglycerol biosynthesis in Epicoccum nigrum

Class: Phospholipid metabolism. Proteins placed by automatic annotation (unreviewed entries).

Sub-pathway: phosphatidylglycerol from CDP-diacylglycerol
Step 1 of 2: CDP-diacylglycerol--glycerol-3-phosphate 1-phosphatidyltransferase (EC 2.7.8.5). Genes: B5807_10327 (A0A1Y2LNE4)
  a CDP-1,2-diacyl-sn-glycerol + sn-glycerol 3-phosphate = a 1,2-diacyl-sn-glycero-3-phospho-(1'-sn-glycero-3'-phosphate) + CMP + H(+) [RHEA:12593]
